Thiamine diphosphate biosynthesis in Streptomyces spectabilis

Class: Cofactor biosynthesis. Proteins placed by automatic annotation (unreviewed entries).

Sub-pathway: 4-amino-2-methyl-5-diphosphomethylpyrimidine from 5-amino-1-(5-phospho-D-ribosyl)imidazole
Step 2 of 3: hydroxymethylpyrimidine kinase (EC 2.7.1.49); phosphooxymethylpyrimidine kinase (EC 2.7.4.7). Genes: FHS40_003326 (A0A5P2XGG3)
  4-amino-5-hydroxymethyl-2-methylpyrimidine + ATP = 4-amino-2-methyl-5-(phosphooxymethyl)pyrimidine + ADP + H(+) [RHEA:23096]
  4-amino-2-methyl-5-(phosphooxymethyl)pyrimidine + ATP = 4-amino-2-methyl-5-(diphosphooxymethyl)pyrimidine + ADP [RHEA:19893]

Sub-pathway: 4-methyl-5-(2-phosphoethyl)-thiazole from 5-(2-hydroxyethyl)-4-methylthiazole
Step 1 of 1: hydroxyethylthiazole kinase (EC 2.7.1.50). Genes: thiM (FHS40_006351, A0A5P2X3I1)
  5-(2-hydroxyethyl)-4-methylthiazole + ATP = 4-methyl-5-(2-phosphooxyethyl)-thiazole + ADP + H(+) [RHEA:24212]

Sub-pathway: thiamine phosphate from 4-amino-2-methyl-5-diphosphomethylpyrimidine and 4-methyl-5-(2-phosphoethyl)-thiazole
Step 1 of 1: thiamine phosphate synthase (EC 2.5.1.3). Genes: thiE (FHS40_001878, A0A5P2X6W5)
  4-methyl-5-(2-phosphooxyethyl)-thiazole + 4-amino-2-methyl-5-(diphosphooxymethyl)pyrimidine + H(+) = thiamine phosphate + diphosphate [RHEA:22328]
  2-[(2R,5Z)-2-carboxy-4-methylthiazol-5(2H)-ylidene]ethyl phosphate + 4-amino-2-methyl-5-(diphosphooxymethyl)pyrimidine + 2 H(+) = thiamine phosphate + CO2 + diphosphate [RHEA:47844]
  2-(2-carboxy-4-methylthiazol-5-yl)ethyl phosphate + 4-amino-2-methyl-5-(diphosphooxymethyl)pyrimidine + 2 H(+) = thiamine phosphate + CO2 + diphosphate [RHEA:47848]

Sub-pathway: thiamine diphosphate from thiamine phosphate
Step 1 of 1: thiamine-phosphate kinase (EC 2.7.4.16). Genes: thiL (FHS40_003327, A0A516RE49)
  thiamine phosphate + ATP = thiamine diphosphate + ADP [RHEA:15913]

Not placed at a step:
Member: glycine oxidase (EC 1.4.3.19). Genes: FHS40_001881 (A0A5P2X333)
  glycine + O2 + H2O = glyoxylate + H2O2 + NH4(+) [RHEA:11532]
Member: phosphomethylpyrimidine synthase (EC 4.1.99.17). Genes: thiC (FHS40_003060, A0A5P2X7F9)
  5-amino-1-(5-phospho-beta-D-ribosyl)imidazole + S-adenosyl-L-methionine = 4-amino-2-methyl-5-(phosphooxymethyl)pyrimidine + CO + 5'-deoxyadenosine + formate + L-methionine + 3 H(+) [RHEA:24840]
Member: thiazole synthase (EC 2.8.1.10). Genes: thiG (FHS40_001883, A0A5P2X818)
  [ThiS sulfur-carrier protein]-C-terminal-Gly-aminoethanethioate + 2-iminoacetate + 1-deoxy-D-xylulose 5-phosphate = [ThiS sulfur-carrier protein]-C-terminal Gly-Gly + 2-[(2R,5Z)-2-carboxy-4-methylthiazol-5(2H)-ylidene]ethyl phosphate + 2 H2O + H(+) [RHEA:26297]
